A KEGG organism pathway
Organism: Methylovirgula sp. HY1 (Prokaryotes > Bacteria > Alphaproteobacteria > Methylovirgula)
Derived from the reference map by orthology, which does not show that the pathway is active here.
Only part of this genome's gene assignments is listed here.

Genes
MHY1_01535: flagellar basal-body rod protein FlgB [K02387]
flgC (MHY1_01534): flagellar basal-body rod protein FlgC [K02388]
flgG (MHY1_01532): flagellar basal-body rod protein FlgG [K02392]
flgH (MHY1_01528): flagellar L-ring protein FlgH [K02393]
flgK (MHY1_01514): flagellar hook-associated protein 1 [K02396]
flhA (MHY1_01508): flagellar biosynthesis protein FlhA [K02400]
flhB (MHY1_01537): flagellar biosynthesis protein FlhB [K02401]
fliC (MHY1_01523): flagellin [K02406]
fliE (MHY1_01533): flagellar hook-basal body complex protein FliE [K02408]
fliF (MHY1_01522): flagellar M-ring protein FliF [K02409]
ssaN (MHY1_01544): flagellum-specific ATP synthase [K02412; EC 7.4.2.8]
fliM (MHY1_01540): flagellar motor switch protein FliM [K02416]
fliP (MHY1_01526): flagellar biosynthesis protein FliP [K02419]
MHY1_01509: flagellar biosynthesis protein FliQ [K02420]
motA (MHY1_01541): chemotaxis protein MotA [K02556]
rpoD (MHY1_02034): RNA polymerase primary sigma factor [K03086]
rpoN2 (MHY1_02602): RNA polymerase sigma-54 factor [K03092]
MHY1_01519: chemotaxis protein MotC [K10564]

The pathway described above: Flagellar assembly - Methylovirgula sp. HY1
KEGG pathway mehy02040
Class: Cellular Processes > Cell motility
